One subsystem of EMBL GEMs Microvirga flocculans ATCC BAA 817, a genome-scale metabolic model of Microvirga flocculans ATCC BAA 817: 3 reactions and 1 gene.
The model file names no subsystems; reactions are grouped by the subsystem or pathway that their identifiers have in BiGG, VMH, KEGG or MetaCyc, so a group may be only a fragment of its pathway.

- DAMP + DATP <=> 2 DADP in the cytosol. Adenylate kinase (d form), encoded by WP_027317124.1.
- CMP + CTP <=> 2 CDP in the cytosol. Adenylate kinase, encoded by WP_027317124.1.
- CTP + DCMP <=> CDP + DCDP in the cytosol. Adenylate kinase, encoded by WP_027317124.1.

Subsystem: Nucleotides